Valine, leucine and isoleucine degradation in Acinetobacter bereziniae
Subsystem of 106648.100 (emmamglass/ProbioticsAndWomensHealth), a genome-scale metabolic model of Acinetobacter bereziniae. It holds 20 reactions and 38 genes.
The model file names no subsystems; reactions are grouped by the subsystem or pathway that their identifiers have in BiGG, VMH, KEGG or MetaCyc, so a group may be only a fragment of its pathway.
Identifiers like aber:BSR55_10480 are KEGG genes, often of other species, which seem to stand in for this genome's matching genes.

- Isovaleryl-CoA + FAD <=> Dimethylacryloyl-CoA + FADH2 in the cytosol. Isovaleryl-Coa Dehydrogenase (EC 1.3.8.4, 1.3.99.10, 1.3.99.3), encoded by aber:BSR55_10480 or bme:BMEII0495 or ret:RHE_CH00557 or rrs:RoseRS_2972 or aber:BSR55_13470 or aber:BSR55_11115 or fre:Franean1_4497 or eke:EK0264_13625 or swi:Swit_1836 or aber:BSR55_18410 or aber:BSR55_18415 or ncy:NOCYR_3731.
- H2O + Dimethylacryloyl-CoA <=> 3-Hydroxyisovaleryl-CoA in the cytosol. Enoyl-Coa Hydratase, 3-Hydroxyisovaleryl-Coa Forming (EC 4.2.1.17), encoded by aber:BSR55_04705 or pspg:AK823_06965 or aber:BSR55_10890 or aber:BSR55_19740 or aber:BSR55_18085 or dex:HWD60_13890 or lfa:LFA_0934.
- Methacrylyl-CoA + H2O <=> (S)-3-Hydroxyisobutyryl-CoA in the cytosol. (S)-3-Hydroxyisobutyryl-CoA hydro-lyase (EC 4.2.1.17), encoded by aber:BSR55_04705 or pspg:AK823_06965 or aber:BSR55_10890 or aber:BSR55_19740 or aber:BSR55_18085 or dex:HWD60_13890 or lfa:LFA_0934.
- 2-methyl-3-hydroxy-butyryl-CoA <=> Tiglyl-CoA + H2O in the cytosol. Unsaturated Acyl-Coa Hydratase (EC 4.2.1.17), encoded by aber:BSR55_04705 or pspg:AK823_06965 or aber:BSR55_10890 or aber:BSR55_19740 or aber:BSR55_18085 or dex:HWD60_13890 or lfa:LFA_0934.
- (2R)-3-hydroxy-2-methylpropanoate + NAD <=> NADH + H+ + (2S)-2-methyl-3-oxopropanoate in the cytosol. 3-Hydroxy-2-methylpropanoate:NAD+ oxidoreductase (EC 1.1.1.31, 1.1.1.35), encoded by aber:BSR55_10905 or aber:BSR55_19740 or aber:BSR55_18085 or aber:BSR55_14090 or aber:BSR55_02930 or aber:BSR55_12300.
- (2S)-2-methyl-3-oxopropanoate + NAD + CoA <=> NADH + CO2 + Propionyl-CoA in the cytosol. Methylmalonate-Semialdehyde Dehydrogenase (Acylating) (EC 1.2.1.27), encoded by aber:BSR55_10910 or aber:BSR55_08000 or aber:BSR55_14360.
- 2-Methylacetoacetyl-CoA + CoA <=> Acetyl-CoA + Propionyl-CoA in the cytosol. Acetyl-Coa C-Acyltransferase (EC 2.3.1.16, 2.3.1.9), encoded by aber:BSR55_19745 or aber:BSR55_05700.
- ATP + Propionyl-CoA + H2CO3 => D-methylmalonyl-CoA + ADP + Phosphate + H+ in the cytosol. Propionyl-Coa Carboxylase (EC 6.4.1.3), encoded by aber:BSR55_18710.
- NAD + 2-methyl-3-hydroxy-butyryl-CoA <=> NADH + H+ + 2-Methylacetoacetyl-CoA in the cytosol. (2S,3S)-3-hydroxy-2-methylbutanoyl-CoA:NAD+ oxidoreductase (EC 1.1.1.178, 1.1.1.35), encoded by aber:BSR55_19740 or aber:BSR55_18085.
- L-methylmalonyl-CoA <=> Succinyl-CoA in the cytosol. (R)-Methylmalonyl-Coa Coa-Carbonylmutase (EC 5.4.99.2), encoded by lis:LIL_20263.
- 2-Oxoglutarate + L-Valine <=> L-Glutamate + 3-Methyl-2-oxobutanoate in the cytosol. Valine Transaminase (EC 2.6.1.42, 2.6.1.6), encoded by aber:BSR55_03795.
- L-3-Amino-isobutyrate + 2-Oxoglutarate <=> L-Glutamate + 3-Oxo-2-methylpropanoate in the cytosol. L-3-Amino-isobutanoate:2-oxoglutarate aminotransferase (EC 2.6.1.22), encoded by aber:BSR55_03775.
- L-Isoleucine + 2-Oxoglutarate <=> L-Glutamate + 3MOP in the cytosol. Isoleucine Transaminase (EC 2.6.1.42), encoded by aber:BSR55_03795.
- L-Leucine + 2-Oxoglutarate <=> L-Glutamate + 4MOP in the cytosol. BRANCHED-CHAINAMINOTRANSFERLEU-RXN (EC 2.6.1.42, 2.6.1.6, 2.6.1.67), encoded by aber:BSR55_03795.
- 4MOP + TPP + H+ <=> 3-Methyl-1-hydroxybutyl-TPP + CO2 in the cytosol. 3-methyl-2-oxobutanoate dehydrogenase, 4-Methyl-2-oxopentanoate transforming (EC 1.2.4.4), encoded by lfb:C1X05_06735.
- 3MOP + TPP + H+ <=> 2-Methyl-1-hydroxybutyl-TPP + CO2 in the cytosol. 3-methyl-2-oxobutanoate dehydrogenase, 3-Methyl-2-oxopentanoate transforming (EC 1.2.4.4), encoded by lfb:C1X05_06735.
- 3-Oxo-2-methylpropanoate + H2O + NAD <=> Methylmalonate + NADH + 2 H+ in the cytosol. (S)-Methylmalonate semialdehyde:NAD+ oxidoreductase (EC 1.2.1.3), encoded by cste:H3L98_00110 or aber:BSR55_03765 or sld:T261_0279 or bxe:Bxe_A0172.
- L-Alanine + 3-Oxo-2-methylpropanoate <=> L-3-Amino-isobutyrate + Pyruvate in the cytosol. L-Alanine:3-oxopropanoate aminotransferase (EC 2.6.1.18), encoded by aber:BSR55_14365.
- TPP + H+ + 3-Methyl-2-oxobutanoate <=> CO2 + 2-Methyl-1-hydroxypropyl-TPP in the cytosol. 3-methyl-2-oxobutanoate dehydrogenase (EC 1.2.4.4), encoded by lfb:C1X05_06735.
- 2-Methyl-1-hydroxypropyl-TPP + Lipoamide <=> TPP + S-(2-Methylpropionyl)-dihydrolipoamide in the cytosol. 3-methyl-2-oxobutanoate dehydrogenase, 2-Methyl-1-hydroxypropyl-ThPP transforming (EC 1.2.4.4), encoded by lfb:C1X05_06735.